Organism: Janthinobacterium violaceinigrum. Proteins placed by automatic annotation (unreviewed entries).

Sub-pathway: 5-aminolevulinate from L-glutamyl-tRNA(Glu)
Step 1 of 2: glutamyl-tRNA reductase (EC 1.2.1.70). Genes: hemA (GCN75_06490, A0A6I1I4L8)
  (S)-4-amino-5-oxopentanoate + tRNA(Glu) + NADP(+) = L-glutamyl-tRNA(Glu) + NADPH + H(+) [RHEA:12344]
Step 2 of 2: glutamate-1-semialdehyde 2,1-aminomutase (EC 5.4.3.8). Genes: hemL (GCN75_17750, A0A6I1HYQ6)
  (S)-4-amino-5-oxopentanoate = 5-aminolevulinate [RHEA:14265]

Sub-pathway: coproporphyrinogen-III from 5-aminolevulinate
Step 1 of 4: porphobilinogen synthase (EC 4.2.1.24). Genes: hemB (GCN75_04145, A0A6I1I5W7)
  2 5-aminolevulinate = porphobilinogen + 2 H2O + H(+) [RHEA:24064]
Step 2 of 4: hydroxymethylbilane synthase (EC 2.5.1.61). Genes: hemC (GCN75_10795, A0A6I1I4D8)
  4 porphobilinogen + H2O = hydroxymethylbilane + 4 NH4(+) [RHEA:13185]
Step 3 of 4: uroporphyrinogen-III synthase (EC 4.2.1.75). Genes: GCN75_10800 (A0A6I1IKR9)
  hydroxymethylbilane = uroporphyrinogen III + H2O [RHEA:18965]
Step 4 of 4: uroporphyrinogen decarboxylase (EC 4.1.1.37). Genes: hemE (GCN75_09050, A0A6I1I2J0)
  uroporphyrinogen III + 4 H(+) = coproporphyrinogen III + 4 CO2 [RHEA:19865]

Sub-pathway: protoporphyrinogen-IX from coproporphyrinogen-III (AdoMet route)
Step 1 of 1: coproporphyrinogen dehydrogenase (EC 1.3.98.3). Genes: hemN (GCN75_22615, A0A6I1I394)
  coproporphyrinogen III + 2 S-adenosyl-L-methionine = protoporphyrinogen IX + 2 5'-deoxyadenosine + 2 L-methionine + 2 CO2 [RHEA:15425]

Sub-pathway: protoporphyrinogen-IX from coproporphyrinogen-III (O2 route)
Step 1 of 1: coproporphyrinogen oxidase (EC 1.3.3.3). Genes: hemF (GCN75_04740, A0A6I1I576)
  coproporphyrinogen III + O2 + 2 H(+) = protoporphyrinogen IX + 2 CO2 + 2 H2O [RHEA:18257]

Sub-pathway: protoporphyrin-IX from protoporphyrinogen-IX
Step 1 of 1. Genes: GCN75_08220 (A0A6I1I390)
  protoporphyrinogen IX + 3 A = protoporphyrin IX + 3 AH2 [RHEA:62000]

Pathway: protoporphyrin-IX biosynthesis (porphyrin-containing compound metabolism) in Janthinobacterium violaceinigrum.
